One subsystem of Minicystis-rosea (paromita98/RECONSTRUCTION-OF-GENOME-SCALE-METABOLIC-MODEL), a genome-scale metabolic model of Minicystis rosea: 16 reactions and 1 gene.

1. glycosyl hydrolase family 35 protein, EC 3.2.1.23
   H2O + Lactose-6-phosphate → Phosphate + LACT  (cytosol)
   Genes: NZ_CP016211_1_3885881_3887230

2. Lactose galactohydrolase, EC 3.2.1.23
   H2O + LACT → D-Glucose + Galactose  (cytosol)
   Genes: NZ_CP016211_1_3885881_3887230

3. Lactose galactohydrolase, EC 3.2.1.23
   H2O + LACT → Galactose + ALPHA-D-GLUCOSE  (cytosol)
   Genes: NZ_CP016211_1_3885881_3887230

4. Lactose galactohydrolase, EC 3.2.1.23
   H2O + LACT → beta D-Galactose + ALPHA-D-GLUCOSE  (cytosol)
   Genes: NZ_CP016211_1_3885881_3887230

5. Lactase, EC 3.2.1.23
   H2O + LACT → beta-D-Glucose + beta D-Galactose  (cytosol)
   Genes: NZ_CP016211_1_3885881_3887230

6. beta-D-Galactosyl-1,4-beta-D-glucosylceramide galactohydrolase, EC 3.2.1.23
   H2O + LacCer → beta D-Galactose + Glucocerebroside  (cytosol)
   Genes: NZ_CP016211_1_3885881_3887230

7. 3-Ketolactose galactohydrolase, EC 3.2.1.23
   H2O + 3-Ketolactose → beta-D-Glucose + 3-Keto-beta-D-galactose  (cytosol)
   Genes: NZ_CP016211_1_3885881_3887230

8. Gal-beta1->3GalNAc-beta1->4Gal-beta1->4Glc-beta1->1'Cer galactohydrolase, EC 3.2.1.23
   H2O + GA1 → Galactose + GA2  (cytosol)
   Genes: NZ_CP016211_1_3885881_3887230

9. glycosyl hydrolase family 35 protein, EC 3.2.1.23
   H2O + GM1 ⇌ Galactose + GM2  (cytosol)
   Genes: NZ_CP016211_1_3885881_3887230

10. beta-D-Galactosyl-1,4-beta-D-glucosylceramide galactohydrolase, EC 3.2.1.23
   H2O + LacCer → Galactose + Glucocerebroside  (cytosol)
   Genes: NZ_CP016211_1_3885881_3887230

11. D-Galactosyl-N-acetyl-D-galactosaminyl-(N-acetylneuraminyl)-D- galactosyl-D-glucosylceramide galactohydrolase, EC 3.2.1.23
   H2O + GM1 → Galactose + GM2  (cytosol)
   Genes: NZ_CP016211_1_3885881_3887230

12. R06099, EC 3.2.1.23
   H2O + LacCer → Glucocerebroside + alpha-D-Galactose  (cytosol)
   Genes: NZ_CP016211_1_3885881_3887230

13. D-Galactosyl-N-acetyl-D-galactosaminyl-(N-acetylneuraminyl)-D- galactosyl-D-glucosylceramide galactohydrolase, EC 3.2.1.23
   H2O + GM1 → beta D-Galactose + GM2  (cytosol)
   Genes: NZ_CP016211_1_3885881_3887230

14. D-Galactosyl-N-acetyl-D-galactosaminyl-(N-acetylneuraminyl)-D- galactosyl-D-glucosylceramide galactohydrolase, EC 3.2.1.23
   H2O + GM1 → GM2 + alpha-D-Galactose  (cytosol)
   Genes: NZ_CP016211_1_3885881_3887230

15. Gal-beta1->3GalNAc-beta1->4Gal-beta1->4Glc-beta1->1'Cer galactohydrolase, EC 3.2.1.23
   H2O + GA1 → beta D-Galactose + GA2  (cytosol)
   Genes: NZ_CP016211_1_3885881_3887230

16. Gal-beta1->3GalNAc-beta1->4Gal-beta1->4Glc-beta1->1'Cer galactohydrolase, EC 3.2.1.23
   H2O + GA1 → GA2 + alpha-D-Galactose  (cytosol)
   Genes: NZ_CP016211_1_3885881_3887230

Subsystem: MUC-GLYCAN DEG